L-methionine biosynthesis via salvage pathway in Treponema vincentii F0403

Class: Amino-acid biosynthesis. Proteins placed by automatic annotation (unreviewed entries).

Other members. Genes: HMPREF1222_02296 (S3L8E5)
